Organism: Mus musculus (translated from human by orthology)
Modification: phosphorylation

Substrates and sites (the sources may list a subunit or partner of the modifying enzyme):
- Ncoa3: Ser847 [REACH, RLIMS-P, SIGNOR, Sparser; PMID 29615789, 29930302, 32582032, 35056904]

Enzyme: Pfkfb4
Protein name: 6-phosphofructo-2-kinase/fructose-2,6-bisphosphatase 4